A KEGG organism pathway
Organism: Rhodobacterales bacterium HKCCA1288 (Prokaryotes > Bacteria > Alphaproteobacteria > unclassified Rhodobacterales)
Genes are placed on KEGG's reference pathway by orthology. The organism may not use every step.

Reactions
* L-Glutamate => L-Glutamyl 5-phosphate. ATP + L-Glutamate <=> ADP + L-Glutamyl 5-phosphate (R00239, EC 2.7.2.11). Catalysed by glutamate 5-kinase: I3V23_02635.
* L-Glutamyl 5-phosphate => L-Glutamate 5-semialdehyde. L-Glutamate 5-semialdehyde + Orthophosphate + NADP+ <=> L-Glutamyl 5-phosphate + NADPH + H+ (R03313, EC 1.2.1.41). Catalysed by glutamate-5-semialdehyde dehydrogenase: I3V23_02640.

Name of this pathway: Carbapenem biosynthesis - Rhodobacterales bacterium HKCCA1288
KEGG pathway rbx00332
Class: Metabolism > Biosynthesis of other secondary metabolites
